APOB
Organism: Pan troglodytes

Receptors in cell-cell communication lists:
ENO1: listed by ConnectomeDB2025; inferred from the human pair; PMID 29997113
LDLR: listed by ConnectomeDB2025; inferred from the human pair; PMID 11327878, 12031600
LRP2: listed by ConnectomeDB2025; inferred from the human pair; PMID 10330424
LRP6: listed by ConnectomeDB2025; inferred from the human pair; PMID 18948618
OLR1: listed by ConnectomeDB2025; inferred from the human pair; PMID 9763524
SCARB1: listed by ConnectomeDB2025; inferred from the human pair; PMID 23812625
TREM2: listed by ConnectomeDB2025; inferred from the human pair; PMID 27477018